Galactose metabolism in Mycoplasma todarodis

Class: Carbohydrate metabolism. Proteins placed by automatic annotation (unreviewed entries).

Member: UDP-glucose--hexose-1-phosphate uridylyltransferase (EC 2.7.7.12). Genes: C4B25_01305 (A0A4R0XT15)
  alpha-D-galactose 1-phosphate + UDP-alpha-D-glucose = alpha-D-glucose 1-phosphate + UDP-alpha-D-galactose [RHEA:13989]
Member: UDP-glucose 4-epimerase (EC 5.1.3.2). Genes: galE (C4B25_01315, A0A4R0XPW8), galE (C4B25_01930, A0A4R0XU98)
  UDP-alpha-D-glucose = UDP-alpha-D-galactose [RHEA:22168]
